# Pertussis - Tepidimonas taiwanensis
KEGG pathway ttw05133
Organism: Tepidimonas taiwanensis (Prokaryotes > Bacteria > Betaproteobacteria > Tepidimonas)
Genes are placed on KEGG's reference pathway by orthology. The organism may not use every step.
Class: Human Diseases > Infectious disease: bacterial

[Genes]
LCC91_07085: TolC family outer membrane protein [K12340]
